Organism: Sphaerobacter thermophilus DSM 20745. Proteins placed by automatic annotation (unreviewed entries).

Sub-pathway: dimethylallyl diphosphate from (2E)-4-hydroxy-3-methylbutenyl diphosphate
Step 1 of 1: 4-hydroxy-3-methylbut-2-enyl diphosphate reductase (EC 1.17.7.4). Genes: ispH (Sthe_0330, D1C708)
  dimethylallyl diphosphate + 2 oxidized [2Fe-2S]-[ferredoxin] + H2O = (2E)-4-hydroxy-3-methylbut-2-enyl diphosphate + 2 reduced [2Fe-2S]-[ferredoxin] + 2 H(+) [RHEA:24825]
  isopentenyl diphosphate + 2 oxidized [2Fe-2S]-[ferredoxin] + H2O = (2E)-4-hydroxy-3-methylbut-2-enyl diphosphate + 2 reduced [2Fe-2S]-[ferredoxin] + 2 H(+) [RHEA:24488]

Pathway: dimethylallyl diphosphate biosynthesis (isoprenoid biosynthesis) in Sphaerobacter thermophilus DSM 20745.
